Galactose metabolism in Oreochromis aureus

Class: Carbohydrate metabolism. Proteins placed by automatic annotation (unreviewed entries).

Member: aldose 1-epimerase (EC 5.1.3.3). Genes: GALM (A0A668TW94)
  alpha-D-glucose = beta-D-glucose [RHEA:10264]
  alpha-D-galactose = beta-D-galactose [RHEA:28675]
Member: UDP-glucose--hexose-1-phosphate uridylyltransferase (EC 2.7.7.12). Genes: GALT (A0A668T297)
  alpha-D-galactose 1-phosphate + UDP-alpha-D-glucose = alpha-D-glucose 1-phosphate + UDP-alpha-D-galactose [RHEA:13989]
Member: UDP-glucose 4-epimerase (EC 5.1.3.2); UDP-N-acetylglucosamine 4-epimerase (EC 5.1.3.7). Genes: GALE (A0A668U7E2)
  UDP-alpha-D-glucose = UDP-alpha-D-galactose [RHEA:22168]
  UDP-N-acetyl-alpha-D-glucosamine = UDP-N-acetyl-alpha-D-galactosamine [RHEA:20517]
